Carbohydrate metabolism > sucrose metabolism > biosynthesis > cytosolic triose-phosphate isomerase
Sequoiadendron giganteum, MapMan bin assignment (PLAZA 5.0)

Identifier: 3.1.2.1
Parent bin: Carbohydrate metabolism > sucrose metabolism > biosynthesis

Genes assigned to this bin (1):
- SEGI_22023
